Peptidoglycan recycling in Roseateles puraquae

Class: Cell wall biogenesis. Proteins placed by automatic annotation (unreviewed entries).

Member: anhydro-N-acetylmuramic acid kinase (EC 2.7.1.170). Genes: anmK (CDO81_06460, A0A254NDL9)
  1,6-anhydro-N-acetyl-beta-muramate + ATP + H2O = N-acetyl-D-muramate 6-phosphate + ADP + H(+) [RHEA:24952]
Member: N-acetylmuramic acid 6-phosphate etherase (EC 4.2.1.126). Genes: murQ (CDO81_08105, A0A254NGY5)
  N-acetyl-D-muramate 6-phosphate + H2O = N-acetyl-D-glucosamine 6-phosphate + (R)-lactate [RHEA:26410]
Member: UDP-N-acetylmuramate L-alanyl-gamma-D-glutamyl-meso-2,6-diaminoheptanedioate ligase (EC 6.3.2.45). Genes: mpl (CDO81_05660, A0A254ND87)
  UDP-N-acetyl-alpha-D-muramate + L-alanyl-gamma-D-glutamyl-meso-2,6-diaminopimelate + ATP = UDP-N-acetyl-alpha-D-muramoyl-L-alanyl-gamma-D-glutamyl-meso-2,6-diaminopimelate + ADP + phosphate + H(+) [RHEA:29563]
